Organism: Shimia marina. Proteins placed by automatic annotation (unreviewed entries).

Sub-pathway: pyridoxal 5'-phosphate from pyridoxine 5'-phosphate
Step 1 of 1: pyridoxal 5'-phosphate synthase (EC 1.4.3.5). Genes: pdxH (SHM7688_03857, A0A0P1FFQ6)
  pyridoxine 5'-phosphate + O2 = pyridoxal 5'-phosphate + H2O2 [RHEA:15149]
  pyridoxamine 5'-phosphate + O2 + H2O = pyridoxal 5'-phosphate + H2O2 + NH4(+) [RHEA:15817]

Pathway: pyridoxal 5'-phosphate salvage (cofactor metabolism) in Shimia marina.
